One subsystem of Aliivibrio_finisterrensis_MAG_01__testmultiplegenomes_RAST_fbamodel_SEED_model (TheMEMOLab/SalmonMicrobialGenomeAtlas_SMGA), a genome-scale metabolic model of Aliivibrio finisterrensis: 6 reactions and 6 genes.
The model file names no subsystems; reactions are grouped by the subsystem or pathway that their identifiers have in BiGG, VMH, KEGG or MetaCyc, so a group may be only a fragment of its pathway.

- Dihydroneopterin <-> Glycolaldehyde + 6-hydroxymethyl dihydropterin in the cytosol_0. 2 amino 4 hydroxy 6 D erythro 1 2 3 trihydroxypropyl 7 8 dihydropteridine glycolaldehyde lyase (EC 4.1.2.25), encoded by Aliivibrio_finisterrensis_MAG_01__testmultiplegenomes.RAST.CDS.1184.
- ATP + 6-hydroxymethyl dihydropterin -> AMP + H+ + 2-Amino-4-hydroxy-6-hydroxymethyl-7-8-dihydropteridinediphosphate in the cytosol_0. ATP 2 amino 4 hydroxy 6 hydroxymethyl 7 8 dihydropteridine 6 pyrophosphotransferase (EC 2.7.6.3), encoded by Aliivibrio_finisterrensis_MAG_01__testmultiplegenomes.RAST.CDS.1208 or Aliivibrio_finisterrensis_MAG_01__testmultiplegenomes.RAST.CDS.1072.
- ABEE + 2-Amino-4-hydroxy-6-hydroxymethyl-7-8-dihydropteridinediphosphate -> PPi + H+ + Dihydropteroate in the cytosol_0. 2 amino 4 hydroxy 6 hydroxymethyl 7 8 dihydropteridine diphosphate 4 aminobenzoate 2 amino 4 hydroxydihydropteridine 6 methenyltransferase (EC 2.5.1.15), encoded by Aliivibrio_finisterrensis_MAG_01__testmultiplegenomes.RAST.CDS.313 or (Aliivibrio_finisterrensis_MAG_01__testmultiplegenomes.RAST.CDS.1208 or Aliivibrio_finisterrensis_MAG_01__testmultiplegenomes.RAST.CDS.1072).
- ABEE + 6-hydroxymethyl dihydropterin <-> H2O + Dihydropteroate in the cytosol_0. 2 amino 4 hydroxy 6 hydroxymethyl 7 8 dihydropteridine 4 aminobenzoate 2 amino 4 hydroxydihydropteridine 6 methenyltransferase (EC 2.5.1.15), encoded by Aliivibrio_finisterrensis_MAG_01__testmultiplegenomes.RAST.CDS.313 or (Aliivibrio_finisterrensis_MAG_01__testmultiplegenomes.RAST.CDS.1072 or Aliivibrio_finisterrensis_MAG_01__testmultiplegenomes.RAST.CDS.1208).
- 2,5-Diamino-6-(5'-triphosphoryl-3',4'-trihydroxy-2'-oxopentyl)- amino-4-oxopyrimidine -> H2O + 7,8-Dihydroneopterin 3'-triphosphate in the cytosol_0. 2 Amino 4 hydroxy 6 erythro 1 2 3 trihydroxypropyl dihydropteridine triphosphate hydrolase (EC 3.5.4.16), encoded by Aliivibrio_finisterrensis_MAG_01__testmultiplegenomes.RAST.CDS.130.
- L-Glutamine + Chorismate <-> L-Glutamate + ADC in the cytosol_0. chorismate:L-glutamine aminotransferase (EC 2.6.1.85), encoded by Aliivibrio_finisterrensis_MAG_01__testmultiplegenomes.RAST.CDS.1409.

Genes: Aliivibrio_finisterrensis_MAG_01__testmultiplegenomes.RAST.CDS.313, Aliivibrio_finisterrensis_MAG_01__testmultiplegenomes.RAST.CDS.1208, Aliivibrio_finisterrensis_MAG_01__testmultiplegenomes.RAST.CDS.1072, Aliivibrio_finisterrensis_MAG_01__testmultiplegenomes.RAST.CDS.1184, Aliivibrio_finisterrensis_MAG_01__testmultiplegenomes.RAST.CDS.130, Aliivibrio_finisterrensis_MAG_01__testmultiplegenomes.RAST.CDS.1409

Subsystem: Folate biosynthesis